Organism: Paucilactobacillus vaccinostercus DSM 20634. Proteins placed by automatic annotation (unreviewed entries).

Sub-pathway: (R)-pantoate from 3-methyl-2-oxobutanoate
Step 2 of 2: 2-dehydropantoate 2-reductase (EC 1.1.1.169). Genes: FC26_GL000504 (A0A0R2A054), FC26_GL002478 (A0A0R2A4N3), FC26_GL001863 (A0A0R2A4V3)
  (R)-pantoate + NADP(+) = 2-dehydropantoate + NADPH + H(+) [RHEA:16233]

Pathway: (R)-pantothenate biosynthesis (cofactor biosynthesis) in Paucilactobacillus vaccinostercus DSM 20634.
